Pathway: Epithelial cell signaling in Helicobacter pylori infection - Helicobacter pylori 26695
KEGG pathway hpy05120
Organism: Helicobacter pylori 26695 (Prokaryotes > Bacteria > Campylobacterota > Helicobacter)
Genes are placed on KEGG's reference pathway by orthology. The organism may not use every step.
Class: Human Diseases > Infectious disease: bacterial

Two major virulence factors of H. pylori are the vacuolating cytotoxin (VacA) and the cag type-IV secretion system (T4SS) and its translocated effector protein, cytotoxin-associated antigen A (CagA). VacA binds to lipid rafts and glycosylphosphatidylinositol-anchored proteins (GPI-APs) of the target cell membrane. After insertion into the plasma membrane, VacA channels are endocytosed and eventually reach late endosomal compartments, increasing their permeability to anions with enhancement of the electrogenic vacuolar ATPase (v-ATPase) proton pump. In the presence of weak bases, osmotically active acidotropic ions will accumulate in the endosomes. This leads to water influx and vesicle swelling, an essential step in vacuole formation. In addition, it is reported that the VacA cleavage product binds to the tyrosine phosphatase receptor zeta (Ptprz) on epithelial cells and the induced signaling leads to the phosphorylation of the G protein-coupled receptor kinase-interactor 1 (Git1) and induces ulcerogenesis in mice. The other virulence factor cag T4SS mediates the translocation of the effector protein CagA, which is subsequently phosphorylated by a Src kinase. Phosphorylated CagA interacts with the protein tyrosine phosphatase SHP-2, thus stimulating its phosphatase activity. Activated SHP-2 is able to induce MAPK signalling through Ras/Raf-dependent and -independent mechanisms. Deregulation of this pathway by CagA may lead to abnormal proliferation and movement of gastric epithelial cells.

Interactions and regulation (reference wiring, genes placed by orthology):
* HP_0547 [cagA] group (HP_0547 [cagA], HP_0520 [cag1], HP_0522 [cag3], HP_0523 [cag4], HP_0524 [cag5], HP_0525 [virB11], HP_1421 [virB11], HP_0526 [cag6], HP_0527 [cag7], HP_0528 [cag8], HP_0529 [cag9], HP_0530 [cag10], HP_0531 [cag11], HP_0532 [cag12], HP_0534 [cag13], HP_0535 [cag14], HP_0536 [cag15], HP_0537 [cag16], HP_0538 [cag17], HP_0539 [cag18], HP_0540 [cag19], HP_0541 [cag20], HP_0542 [cag21], HP_0543 [cag22], HP_0544 [cag23], HP_0545 [cag24], HP_0546 [cag25]) activates HP_0547 [cagA].
* HP_0071 [ureI] is linked to the complex of HP_0072 [ureC] + HP_0073 [ureAB] via Urea.
* Ammonia is linked to the complex of HP_0072 [ureC] + HP_0073 [ureAB] (relation type not given).
* HP_1243 [babA] is linked to Lewis b antigen (relation type not given).
* HP_0887 [vacA] is linked to Cl- (relation type not given).

Genes:
* HP_0547: cag pathogenicity island protein (cag26) [K15842]
* HP_0520: cag pathogenicity island protein (cag1) [K12086]
* HP_0522: cag pathogenicity island protein (cag3) [K12088]
* HP_0523: cag pathogenicity island protein (cag4) [K12089]
* HP_0524: cag pathogenicity island protein (cag5) [K12090]
* HP_0525: virB11 homolog [K03196; EC 7.4.2.8]
* HP_0526: cag pathogenicity island protein (cag6) [K12091]
* HP_0527: cag pathogenicity island protein (cag7) [K12092]
* HP_0528: cag pathogenicity island protein (cag8) [K12093]
* HP_0529: cag pathogenicity island protein (cag9) [K12094]
* HP_0530: cag pathogenicity island protein (cag10) [K12095]
* HP_0531: cag pathogenicity island protein (cag11) [K12096]
* HP_0532: cag pathogenicity island protein (cag12) [K12097]
* HP_0534: cag pathogenicity island protein (cag13) [K12098]
* HP_0535: cag pathogenicity island protein (cag14) [K12099]
* HP_0536: cag pathogenicity island protein (cag15) [K12100]
* HP_0537: cag pathogenicity island protein (cag16) [K12101]
* HP_0538: cag pathogenicity island protein (cag17) [K12102]
* HP_0539: cag pathogenicity island protein (cag18) [K12103]
* HP_0540: cag pathogenicity island protein (cag19) [K12104]
* HP_0541: cag pathogenicity island protein (cag20) [K12105]
* HP_0542: cag pathogenicity island protein (cag21) [K12106]
* HP_0543: cag pathogenicity island protein (cag22) [K12107]
* HP_0544: cag pathogenicity island protein (cag23) [K12108; EC 7.4.2.8]
* HP_0545: cag pathogenicity island protein (cag24) [K12109]
* HP_0546: cag pathogenicity island protein (cag25) [K12110]
* HP_0887: vacuolating cytotoxin [K11028]
* HP_0071: urease accessory protein (ureI) [K03191]
* HP_0073: urease alpha subunit (ureA) (urea amidohydrolase) [K14048; EC 3.5.1.5]
* HP_0072: urease beta subunit (urea amidohydrolase) (ureB) [K01428; EC 3.5.1.5]
* HP_0169: collagenase (prtC) [K08303; EC 3.4.-.-]
* HP_0912: outer membrane protein (omp20) [K15843]
* HP_0913: outer membrane protein (omp21) [K15844]
* HP_0410: putative neuraminyllactose-binding hemagglutinin homolog (hpaA) [K15846]
* HP_0492: predicted coding region HP0492 [K15846]
* HP_0797: flagellar sheath adhesin hpaA [K15846]
* HP_1243: outer membrane protein (omp28) [K15847]
* HP_1421: conjugative transfer regulon protein (trbB) [K03196; EC 7.4.2.8]

Compounds on the reference map, across all species:
Ammonia; H+; Urea; Cl-; NH4+; Sialyl Lewis x antigen; Lewis b antigen

Modules complete in this genome:
* Helicobacter pylori pathogenicity signature, cagA pathogenicity island (M00564)

Diseases:
* Helicobacter pylori infection (H00320)

Related pathways:
* Oxidative phosphorylation; Bacterial secretion system
